Glycolate biosynthesis in Thiothrix eikelboomii

Class: Organic acid metabolism. Proteins placed by automatic annotation (unreviewed entries).

Sub-pathway: glycolate from 2-phosphoglycolate
Step 1 of 1: phosphoglycolate phosphatase (EC 3.1.3.18). Genes: SAMN02745130_02368 (A0A1T4X0R8)
  2-phosphoglycolate + H2O = glycolate + phosphate [RHEA:14369]
